A KEGG organism pathway
Organism: Buchananella felis (Prokaryotes > Bacteria > Actinomycetota > Buchananella)
Derived from the reference map by orthology, which does not show that the pathway is active here.
Only part of this genome's gene assignments is listed here.

## Reaction sequence 1
(1) 3-Phospho-D-glycerate <=> 3-Phosphonooxypyruvate. 3-Phospho-D-glycerate + NAD+ <=> 3-Phosphonooxypyruvate + NADH + H+ (R01513, EC 1.1.1.95). Catalysed by D-3-phosphoglycerate dehydrogenase / 2-oxoglutarate reductase: serA (ABYF36_00875).
(2) 3-Phosphonooxypyruvate <=> O-Phospho-L-serine. O-Phospho-L-serine + 2-Oxoglutarate <=> 3-Phosphonooxypyruvate + L-Glutamate (R04173, EC 2.6.1.52). Catalysed by phosphoserine aminotransferase: serC (ABYF36_03155).
(3) O-Phospho-L-serine => L-Serine. O-Phospho-L-serine + H2O <=> L-Serine + Orthophosphate (R00582, EC 3.1.3.3). Catalysed by phosphoserine phosphatase: serB (ABYF36_00185).

## Further reactions
  L-Homoserine => O-Phospho-L-homoserine. ATP + L-Homoserine <=> ADP + O-Phospho-L-homoserine (R01771, EC 2.7.1.39). Catalysed by homoserine kinase: thrB (ABYF36_01705).
  O-Phospho-L-homoserine => L-Threonine. O-Phospho-L-homoserine + H2O <=> L-Threonine + Orthophosphate (R01466, EC 4.2.3.1). Catalysed by threonine synthase: thrC (ABYF36_01710).
  Glycine <=> L-Serine. 5,10-Methylenetetrahydrofolate + Glycine + H2O <=> Tetrahydrofolate + L-Serine (R00945, EC 2.1.2.1). Catalysed by glycine hydroxymethyltransferase: glyA (ABYF36_06415).
  L-Serine => Pyruvate. L-Serine <=> Pyruvate + Ammonia (R00220, EC 4.3.1.19). Catalysed by threonine dehydratase: ilvA (ABYF36_07160).
  Dihydrolipoylprotein => Lipoylprotein. Dihydrolipoylprotein + NAD+ <=> Lipoylprotein + NADH + H+ (R03815, EC 1.8.1.4). Catalysed by dihydrolipoyl dehydrogenase: lpdA (ABYF36_00095).
  L-Threonine => 2-Oxobutanoate. L-Threonine <=> 2-Oxobutanoate + Ammonia (R00996, EC 4.3.1.19). Catalysed by threonine dehydratase: ilvA.
  L-Threonine => L-2-Amino-3-oxobutanoic acid. L-Threonine + NAD+ <=> L-2-Amino-3-oxobutanoic acid + NADH + H+ (R01465, EC 1.1.1.103). Catalysed by threonine 3-dehydrogenase: tdh (ABYF36_06070).
  L-Serine => L-Tryptophan. L-Serine + Indoleglycerol phosphate <=> L-Tryptophan + D-Glyceraldehyde 3-phosphate + H2O (R02722, EC 4.2.1.20). Catalysed by tryptophan synthase alpha chain: trpA (ABYF36_09185).

Name of this pathway: Glycine, serine and threonine metabolism - Buchananella felis
KEGG pathway bfy00260
Class: Metabolism > Amino acid metabolism

Serine is derived from 3-phospho-D-glycerate, an intermediate of glycolysis, and glycine is derived from serine. Threonine is an essential amino acid, which animals cannot synthesize. In bacteria and plants, threonine is derived from aspartate.

## Modules complete in this genome
  Serine biosynthesis, glycerate-3P => serine (M00020)
